MapMan bin: Photosynthesis > photophosphorylation > photosystem II > assembly > assembly factor (LPA2)
Species: Solanum lycopersicum
Database: MapMan bin assignment (PLAZA 5.0)
Identifier: 1.1.1.3.2
Parent bin: Photosynthesis > photophosphorylation > photosystem II > assembly

Genes assigned to this bin (1):
- LOC101250094 (protein LPA2)
